Organism: Corynebacterium jeikeium K411. Proteins placed by automatic annotation (unreviewed entries).

Sub-pathway: L-threonine from L-aspartate
Step 1 of 5: aspartate kinase (EC 2.7.2.4). Genes: lysC (jk1998, Q4JSM7)
  L-aspartate + ATP = 4-phospho-L-aspartate + ADP [RHEA:23776]
Step 2 of 5: aspartate-semialdehyde dehydrogenase (EC 1.2.1.11). Genes: asd (jk1997, Q4JSM8)
  L-aspartate 4-semialdehyde + phosphate + NADP(+) = 4-phospho-L-aspartate + NADPH + H(+) [RHEA:24284]
Step 3 of 5: homoserine dehydrogenase (EC 1.1.1.3). Genes: hom (jk1352, Q4JUI3)
  L-homoserine + NAD(+) = L-aspartate 4-semialdehyde + NADH + H(+) [RHEA:15757]
  L-homoserine + NADP(+) = L-aspartate 4-semialdehyde + NADPH + H(+) [RHEA:15761]
Step 5 of 5: threonine synthase (EC 4.2.3.1). Genes: thrC (jk1351, Q4JUI4)
  O-phospho-L-homoserine + H2O = L-threonine + phosphate [RHEA:10840]

Pathway: L-threonine biosynthesis (amino-acid biosynthesis) in Corynebacterium jeikeium K411.
